Signaling by Hedgehog

Organism: Canis familiaris
Source: Reactome R-CFA-5358351

Inferred computationally, by protein orthology, from the curated human pathway; names of forms and residue numbers follow that pathway's proteins.

Parent pathway: Signaling Pathways
Contains the pathways:
- Hedgehog 'on' state
- Hedgehog 'off' state
- Hedgehog ligand biogenesis

Evidence (PubMed): 15549094, 21801010, 23719536, 19081070

Members (sub-pathways included) (109): A0A8I3NUE4, A0A8I3P1G9, A0A8I3P6M7, A0A8I3PFZ3, A0A8I3PJW0, ADCY1, ADCY10, ADCY2, ADCY3, ADCY4, ADCY5, ADCY6, ADCY7, ADCY8, ADCY9, ADRM1, ARRB1, ARRB2, BOC, CDC73, CDON, CSNK1A1, CUL1, DERL2, DHH, DISP2, EFCAB7, ERLEC1, EVC, EVC2, FUZ, GAS1, GAS8, GLI1, GLI2, GLI3, GPC5, GPR161, GRK2, GSK3B, HHAT, HHIP, IFT122, IFT140, IFT172, IFT52, IFT57, IFT88, IHH, INTU, IQCE, ITCH, KIF3A, KIF7, LOC100686569, MKS1, NOTUM, NUMB, OFD1, OS9, P4HB, PSMA1, PSMA2, PSMA3, PSMA4, PSMA5, PSMA7, PSMB1, PSMB2, PSMB3, PSMB5, PSMB6, PSMB7, PSMC1, PSMC2, PSMC3, PSMC4, PSMC5, PSMC6, PSMD1, PSMD11, PSMD12, PSMD13, PSMD2, PSMD3, PSMD6, PSMD7, PSMD8, PTCH1, RBX1, RPGRIP1L, RPS27A, SCUBE2, SEL1L, SHH, SMO, SMURF1, SMURF2, SPOP, SPOPL, SUFU, SYVN1, TTC21B, TULP3, UBA52, ULK3, VCP, WDR19, WDR35